Tetrahydrobiopterin biosynthesis in Callipepla squamata

Class: Cofactor biosynthesis. Proteins placed by automatic annotation (unreviewed entries).

Other members. Genes: ASZ78_007663 (A0A226MUP4)
